Flavin biosynthesis

Organism: Lactuca sativa
Source: Plant Reactome R-LSA-1119379; GO: FAD biosynthetic process (GO:0006747)

Inferred computationally, by protein orthology, from the curated rice pathway; names of forms and residue numbers follow that pathway's proteins.

Parent pathway: Cofactor biosyntheses

Steps in order:

(1) GTP cyclohydrolase II
3 H2O + GTP → 2,5-diamino-6-(ribosylamino)-4-(3H)-pyrimidinone 5'-phosphate + PPi + HCOOH
Location: cytosol
Catalyst: GTP cyclohydrolase II, GTP cyclohydrolase II activity (EC 3.5.4.25)
Where:
  2,5-diamino-6-(ribosylamino)-4-(3H)-pyrimidinone 5'-phosphate = 2,5-diamino-4-hydroxy-6-(5-phosphoribosylamino)pyrimidine
  HCOOH = formate
  GTP cyclohydrolase II = any of Homologues of riboflavin biosynthesis protein ribAB (LOC_OS02G36340.1), gene-LSAT_5X166481
  Homologues of riboflavin biosynthesis protein ribAB (LOC_OS02G36340.1) = any of gene-LSAT_9X116761, gene-LSAT_5X108740, gene-LSAT_9X115140
Leads to: step 2

(2) diaminohydroxyphosphoribosylaminopyrimidine deaminase
2,5-diamino-6-(ribosylamino)-4-(3H)-pyrimidinone 5'-phosphate + H2O → 5-amino-6-(5'-phosphoribosylamino)uracil + NH3
Location: cytosol
Catalyst: gene-LSAT_4X36200, diaminohydroxyphosphoribosylaminopyrimidine deaminase activity (EC 3.5.4.26)
Where:
  5-amino-6-(5'-phosphoribosylamino)uracil = 5-amino-6-(5-phospho-beta-D-ribosylamino)uracil
Leads to: step 3

(3) 5-amino-6-(5-phosphoribosylamino)uracil reductase
5-amino-6-(5'-phosphoribosylamino)uracil + NADPH + H+ → 5-amino-6-(5'-phosphoribitylamino)uracil + NADP+
Location: cytosol
Catalyst: gene-LSAT_4X36200, 5-amino-6-(5-phosphoribosylamino)uracil reductase activity (EC 1.1.1.193)
Where:
  5-amino-6-(5'-phosphoribitylamino)uracil = 5-amino-6-(5-phospho-D-ribitylamino)uracil

(4) riboflavin synthase
6,7-dimethyl-8-(1-D-ribityl)lumazine → 5-amino-6-ribitylamino-2,4(1H,3H)-pyrimidinedione + RIB
Location: cytosol
Catalyst: gene-LSAT_8X33320, riboflavin synthase activity (EC 2.5.1.9)
Where:
  5-amino-6-ribitylamino-2,4(1H,3H)-pyrimidinedione = 5-amino-6-(D-ribitylamino)uracil
  RIB = riboflavin(1-)
Leads to: step 5

(5) riboflavin kinase
RIB + ATP → FMN + ADP
Location: cytosol
Catalyst: riboflavin kinase, riboflavin kinase activity (EC 2.7.1.26)
Where:
  riboflavin kinase = any of gene-LSAT_7X19661, gene-LSAT_0X15460
Leads to: step 6

(6) FAD synthetase
FMN + ATP → FAD + PPi
Location: cytosol
Catalyst: gene-LSAT_0X15460, FMN adenylyltransferase activity (EC 2.7.7.2)

Members (8): gene-LSAT_0X15460, gene-LSAT_4X36200, gene-LSAT_5X108740, gene-LSAT_5X166481, gene-LSAT_7X19661, gene-LSAT_8X33320, gene-LSAT_9X115140, gene-LSAT_9X116761